EMBL GEMs Adhaeribacter aquaticus DSM 16391: Transport, Inner Membrane
Organism: Adhaeribacter aquaticus DSM 16391
116 reactions and 49 genes.
The model file names no subsystems; reactions are grouped by the subsystem or pathway that their identifiers have in BiGG, VMH, KEGG or MetaCyc, so a group may be only a fragment of its pathway.

1. 1,2 diacylglycerol transport via flipping (periplasm to cytoplasm, n-C14:1) (12DGR141tipp)
   1,2-Diacyl-sn-glycerol (ditetradec-7-enoyl, n-C14:1) [periplasm] => 1,2-Diacyl-sn-glycerol (ditetradec-7-enoyl, n-C14:1) [cytosol]

2. 1,2 diacylglycerol transport via flipping (periplasm to cytoplasm, n-C18:0) (12DGR180tipp)
   1,2-Diacyl-sn-glycerol (dioctadecanoyl, n-C18:0) [periplasm] => 1,2-Diacyl-sn-glycerol (dioctadecanoyl, n-C18:0) [cytosol]

3. 2-Acyl-sn-glycero-3-phosphoethanolamine (n-C18:0) transporter via facilitated diffusion (periplasm) (2AGPE180tipp)
   2-Acyl-sn-glycero-3-phosphoethanolamine (n-C18:0) [periplasm] => 2-Acyl-sn-glycero-3-phosphoethanolamine (n-C18:0) [cytosol]

4. 2-Acyl-sn-glycero-3-phosphoglycerol (n-C18:1) transporter via facilitated diffusion (periplasm) (2AGPG181tipp)
   2-Acyl-sn-glycero-3-phosphoglycerol (n-C18:1) [periplasm] => 2-Acyl-sn-glycero-3-phosphoglycerol (n-C18:1) [cytosol]

5. 2DHGLCNkt tpp (2DHGLCNkt_tpp)
   H+ [periplasm] + 2-Dehydro-D-gluconate [periplasm] => H+ [cytosol] + 2-Dehydro-D-gluconate [cytosol]
   Genes: WP_026463736.1

6. D Glycerate 2 phosphate phosphate antiporter periplasm (2PGt6pp)
   Phosphate [cytosol] + D-Glycerate 2-phosphate [periplasm] => D-Glycerate 2-phosphate [cytosol] + Phosphate [periplasm]

7. 3,4DHBZ1t LPAREN pp RPAREN (3_4DHBZ1t_pp)
   H+ [periplasm] + 3,4-Dihydroxybenzoate [periplasm] <=> H+ [cytosol] + 3,4-Dihydroxybenzoate [cytosol]
   Genes: WP_026461578.1

8. 3-hydroxypropionate transport via proton symport (periplasm) (3HPPtpp)
   3-Hydroxypropanoate [cytosol] + H+ [cytosol] => 3-Hydroxypropanoate [periplasm] + H+ [periplasm]

9. 3 Phospho D glycerate phosphate antiporter periplasm (3PGt6pp)
   Phosphate [cytosol] + 3-Phospho-D-glycerate [periplasm] => 3-Phospho-D-glycerate [cytosol] + Phosphate [periplasm]

10. 4 hydroxyphenylacetate transport in via proton symport periplasm (4HOXPACt2pp)
   H+ [periplasm] + 4-Hydroxyphenylacetate [periplasm] => H+ [cytosol] + 4-Hydroxyphenylacetate [cytosol]
   Genes: WP_026464582.1

11. 4-hydroxy-L-threonine transport (4HTHRtrpp)
   H+ [periplasm] + 4-Hydroxy-L-threonine [periplasm] <=> 4-Hydroxy-L-threonine [cytosol] + H+ [cytosol]

12. 5-Dehydro-D-gluconate transport via proton symport, reversible (periplasm) (5DGLCNt2rpp)
   5-Dehydro-D-gluconate [periplasm] + H+ [periplasm] <=> 5-Dehydro-D-gluconate [cytosol] + H+ [cytosol]
   Genes: WP_026463579.1

13. Cisaconitate transport periplasm (ACONCtupp)
   Cis-Aconitate [periplasm] => Cis-Aconitate [cytosol]

14. Na+/Acetate symport (periplasm) (ACt4pp)
   Acetate [periplasm] + Sodium [periplasm] <=> Acetate [cytosol] + Sodium [cytosol]
   Genes: WP_051359993.1

15. 2-oxoglutarate reversible transport via symport (periplasm) (AKGt2rpp)
   2-Oxoglutarate [periplasm] + H+ [periplasm] <=> 2-Oxoglutarate [cytosol] + H+ [cytosol]
   Genes: WP_026462352.1 or WP_051360019.1

16. D-alanyl-D-alanine (DalaDala) transport via ABC system (periplasm) (ALAALAabcpp)
   ATP [cytosol] + H2O [cytosol] + D-Alanyl-D-alanine [periplasm] => ADP [cytosol] + D-Alanyl-D-alanine [cytosol] + H+ [cytosol] + Phosphate [cytosol]

17. L-asparagine reversible transport via proton symport (periplasm) (ASNt2rpp)
   L-Asparagine [periplasm] + H+ [periplasm] <=> L-Asparagine [cytosol] + H+ [cytosol]

18. Arsenite transporter via sodium antiport (periplasm) (ASO3t4pp)
   Arsenite [cytosol] + Sodium [periplasm] => Sodium [cytosol] + Arsenite [periplasm]
   Genes: WP_026462030.1

19. L-aspartate transport in via proton symport (periplasm) (ASPt2pp)
   L-Aspartate [periplasm] + H+ [periplasm] => L-Aspartate [cytosol] + H+ [cytosol]
   Genes: WP_034256713.1

20. Choline transport via proton symport (periplasm) (CHLt2pp)
   Choline [periplasm] + H+ [periplasm] => Choline [cytosol] + H+ [cytosol]
   Genes: WP_026464640.1

21. CO2 transporter via diffusion (periplasm) (CO2tpp)
   CO2 [periplasm] <=> CO2 [cytosol]
   Genes: none (spontaneous)

22. L-carnitine outward transport (H+ antiport) (CRNt2rpp)
   L-Carnitine [periplasm] + H+ [periplasm] <=> L-Carnitine [cytosol] + H+ [cytosol]
   Genes: WP_051360019.1

23. L-cysteine export via facilitated transport (CYStpp)
   L-Cysteine [cytosol] => L-Cysteine [periplasm]
   Genes: WP_026462231.1

24. D-alanine transport in via proton symport (periplasm) (DALAt2pp)
   D-Alanine [periplasm] + H+ [periplasm] => D-Alanine [cytosol] + H+ [cytosol]

25. D-lactate transport via proton symport (periplasm) (D_LACt2pp)
   H+ [periplasm] + D-Lactate [periplasm] <=> H+ [cytosol] + D-Lactate [cytosol]
   Genes: WP_026464283.1

26. Deoxy D ribose transport via proton symport periplasm (DRIBtpp)
   H+ [periplasm] + Deoxyribose [periplasm] <=> H+ [cytosol] + Deoxyribose [cytosol]

27. Ethanol reversible transport via diffusion (periplasm) (ETOHtrpp)
   Ethanol [periplasm] <=> Ethanol [cytosol]
   Genes: none (spontaneous)

28. Iron (III) transport via ABC system (GTP) (periplasm) (FE3Gabcpp)
   GTP [cytosol] + H2O [cytosol] + Fe3+ [periplasm] => Fe3+ [cytosol] + GDP [cytosol] + H+ [cytosol] + Phosphate [cytosol]
   Genes: WP_026461809.1

29. Enterochelin transport (secretion) (FEENTERtpp)
   Enterochelin [cytosol] + H+ [periplasm] => H+ [cytosol] + Enterochelin [periplasm]
   Genes: WP_051359910.1

30. Formamide transport (FOAMtrpp)
   Formamide [cytosol] <=> Formamide [periplasm]

31. L-fucose transport via proton symport (periplasm) (FUCtpp)
   L-Fucose [periplasm] + H+ [periplasm] <=> L-Fucose [cytosol] + H+ [cytosol]
   Genes: WP_026464218.1

32. Sn-glycerol-3-phosphoethanolamine transport via ABC system (periplasm) (G3PEabcpp)
   ATP [cytosol] + H2O [cytosol] + Sn-Glycero-3-phosphoethanolamine [periplasm] => ADP [cytosol] + Sn-Glycero-3-phosphoethanolamine [cytosol] + H+ [cytosol] + Phosphate [cytosol]

33. Sn-glycerol-3-phosphoglycerol transport via ABC system (periplasm) (G3PGabcpp)
   ATP [cytosol] + H2O [cytosol] + Glycerophosphoglycerol [periplasm] => ADP [cytosol] + Glycerophosphoglycerol [cytosol] + H+ [cytosol] + Phosphate [cytosol]

34. L-galactonate transport via proton symport (periplasm) (GALCTNLt2pp)
   L-Galactonate [periplasm] + H+ [periplasm] => L-Galactonate [cytosol] + H+ [cytosol]
   Genes: WP_026464582.1

35. D-galactonate transport via proton symport (periplasm) (GALCTNt2pp)
   D-Galactonate [periplasm] + H+ [periplasm] => D-Galactonate [cytosol] + H+ [cytosol]
   Genes: WP_026462895.1

36. D-galactose transport in via proton symport (periplasm) (GALt2pp)
   D-Galactose [periplasm] + H+ [periplasm] => D-Galactose [cytosol] + H+ [cytosol]
   Genes: WP_026462084.1

37. D-galacturonate transport via proton symport, reversible (periplasm) (GALURt2rpp)
   D-Galacturonate [periplasm] + H+ [periplasm] <=> D-Galacturonate [cytosol] + H+ [cytosol]
   Genes: WP_026464203.1 or WP_051359989.1

38. D-gluconate transport via proton symport, reversible (periplasm) (GLCNt2rpp)
   D-Gluconate [periplasm] + H+ [periplasm] <=> D-Gluconate [cytosol] + H+ [cytosol]
   Genes: WP_026463579.1 or WP_026464383.1

39. D-glucose transport in via proton symport (periplasm) (GLCt2pp)
   D-Glucose [periplasm] + H+ [periplasm] => D-Glucose [cytosol] + H+ [cytosol]
   Genes: WP_026462084.1

40. D-glucuronate transport via proton symport, reversible (periplasm) (GLCURt2rpp)
   D-Glucuronate [periplasm] + H+ [periplasm] <=> D-Glucuronate [cytosol] + H+ [cytosol]
   Genes: WP_026464203.1 or WP_051359989.1

41. L-glutamate transport via proton symport, reversible (periplasm) (GLUt2rpp)
   L-Glutamate [periplasm] + H+ [periplasm] <=> L-Glutamate [cytosol] + H+ [cytosol]
   Genes: WP_034256713.1

42. Glycerol-3-phosphate : phosphate antiporter (periplasm) (GLYC3Pt6pp)
   Phosphate [cytosol] + Glycerol 3-phosphate [periplasm] => Glycerol 3-phosphate [cytosol] + Phosphate [periplasm]

43. Glycolate transport via proton symport, reversible (periplasm) (GLYCLTt2rpp)
   Glycolate [periplasm] + H+ [periplasm] <=> Glycolate [cytosol] + H+ [cytosol]
   Genes: WP_026464283.1

44. Glycolate transport via sodium symport (periplasm) (GLYCLTt4pp)
   Glycolate [periplasm] + Sodium [periplasm] => Glycolate [cytosol] + Sodium [cytosol]
   Genes: WP_051359993.1

45. Bicarbonate transport (Na/HCO3 cotransport periplasme) (H2CO3_NAt_syn)
   Sodium [periplasm] + Bicarbonate [periplasm] => Bicarbonate [cytosol] + Sodium [cytosol]
   Genes: WP_026463566.1 or WP_034256938.1

46. H2O transport via diffusion (periplasm) (H2Otpp)
   H2O [periplasm] <=> H2O [cytosol]
   Genes: none (spontaneous)

47. Hydrogen transport diffusion (periplasm) (H2tpp)
   H2 [periplasm] <=> H2 [cytosol]
   Genes: none (spontaneous)

48. ICITt kt (ICITt_kt)
   H+ [periplasm] + Isocitrate [periplasm] <=> H+ [cytosol] + Isocitrate [cytosol]

49. L-idonate transport via proton symport, reversible (periplasm) (IDONt2rpp), EC 3.6.3
   H+ [periplasm] + L-Idonate [periplasm] <=> H+ [cytosol] + L-Idonate [cytosol]
   Genes: WP_026463579.1

50. KDO(2)-lipid IV A transport via ABC system (periplasm) (K2L4Aabcpp)
   ATP [cytosol] + H2O [cytosol] + KDO(2)-lipid IV(A) [cytosol] => ADP [cytosol] + H+ [cytosol] + Phosphate [cytosol] + KDO(2)-lipid IV(A) [periplasm]
   Genes: WP_026464063.1 or WP_034256577.1

51. L-alanyl-D-glutamate transport in via proton symport (periplasm) (LALADGLUtpp)
   L-alanine-D-glutamate [periplasm] + H+ [periplasm] => L-alanine-D-glutamate [cytosol] + H+ [cytosol]
   Genes: WP_026462422.1

52. L-alanyl-L-glutamate transport in via proton symport (periplasm) (LALALGLUtpp)
   L-alanine-L-glutamate [periplasm] + H+ [periplasm] => L-alanine-L-glutamate [cytosol] + H+ [cytosol]
   Genes: WP_026462422.1

53. L-lactate reversible transport via proton symport (periplasm) (L_LACt2rpp)
   H+ [periplasm] + L-Lactate [periplasm] <=> H+ [cytosol] + L-Lactate [cytosol]
   Genes: WP_026464283.1

54. L-Lyxose transport via proton symport (periplasm) (LYXt2pp)
   H+ [periplasm] + L-Lyxose [periplasm] => H+ [cytosol] + L-Lyxose [cytosol]
   Genes: WP_026462912.1

55. Methanol reversible transport via diffusion (periplasm) (MEOHtrpp)
   Methanol [periplasm] <=> Methanol [cytosol]
   Genes: none (spontaneous)

56. NMN permease (periplasm) (NMNPtpp)
   NMN [periplasm] => NMN [cytosol]
   Genes: WP_084523717.1

57. Nitrate transport via ABC system (periplasm) (NO3abcpp), EC 3.6.3.26
   ATP [cytosol] + H2O [cytosol] + Nitrate [periplasm] => ADP [cytosol] + H+ [cytosol] + Nitrate [cytosol] + Phosphate [cytosol]
   Genes: WP_034256792.1 and WP_051359882.1

58. Oxaloacetate transport via proton symport 2 H  periplasm (OAAt2_2pp)
   2 H+ [periplasm] + Oxaloacetate [periplasm] => 2 H+ [cytosol] + Oxaloacetate [cytosol]

59. Phosphatidate transport via ABC system (n-C12:0, periplasm) (PA120abcpp)
   ATP [cytosol] + H2O [cytosol] + 1,2-didodecanoyl-sn-glycerol 3-phosphate [cytosol] => ADP [cytosol] + H+ [cytosol] + Phosphate [cytosol] + 1,2-didodecanoyl-sn-glycerol 3-phosphate [periplasm]
   Genes: WP_026464063.1 or WP_034256577.1

60. Phosphatidate transport via ABC system (n-C14:0, periplasm) (PA140abcpp)
   ATP [cytosol] + H2O [cytosol] + 1,2-ditetradecanoyl-sn-glycerol 3-phosphate [cytosol] => ADP [cytosol] + H+ [cytosol] + Phosphate [cytosol] + 1,2-ditetradecanoyl-sn-glycerol 3-phosphate [periplasm]
   Genes: WP_026464063.1 or WP_034256577.1

61. Phosphatidate transport via ABC system (n-C14:1, periplasm) (PA141abcpp)
   ATP [cytosol] + H2O [cytosol] + 1,2-ditetradec-7-enoyl-sn-glycerol 3-phosphate [cytosol] => ADP [cytosol] + H+ [cytosol] + Phosphate [cytosol] + 1,2-ditetradec-7-enoyl-sn-glycerol 3-phosphate [periplasm]
   Genes: WP_026464063.1 or WP_034256577.1

62. Phosphatidate transport via ABC system (n-C16:0, periplasm) (PA160abcpp)
   ATP [cytosol] + H2O [cytosol] + 1,2-dihexadecanoyl-sn-glycerol 3-phosphate [cytosol] => ADP [cytosol] + H+ [cytosol] + Phosphate [cytosol] + 1,2-dihexadecanoyl-sn-glycerol 3-phosphate [periplasm]
   Genes: WP_026464063.1 or WP_034256577.1

63. Phosphatidate transport via ABC system (n-C16:1, periplasm) (PA161abcpp)
   ATP [cytosol] + H2O [cytosol] + 1,2-dihexadec-9-enoyl-sn-glycerol 3-phosphate [cytosol] => ADP [cytosol] + H+ [cytosol] + Phosphate [cytosol] + 1,2-dihexadec-9-enoyl-sn-glycerol 3-phosphate [periplasm]
   Genes: WP_026464063.1 or WP_034256577.1

64. Phosphatidate transport via ABC system (n-C18:0, periplasm) (PA180abcpp)
   ATP [cytosol] + H2O [cytosol] + 1,2-dioctadecanoyl-sn-glycerol 3-phosphate [cytosol] => ADP [cytosol] + H+ [cytosol] + Phosphate [cytosol] + 1,2-dioctadecanoyl-sn-glycerol 3-phosphate [periplasm]
   Genes: WP_026464063.1 or WP_034256577.1

65. Phosphatidate transport via ABC system (n-C18:1, periplasm) (PA181abcpp)
   ATP [cytosol] + H2O [cytosol] + 1,2-dioctadec-11-enoyl-sn-glycerol 3-phosphate [cytosol] => ADP [cytosol] + H+ [cytosol] + Phosphate [cytosol] + 1,2-dioctadec-11-enoyl-sn-glycerol 3-phosphate [periplasm]
   Genes: WP_026464063.1 or WP_034256577.1

66. Phenylacetic acid transport via sodium symport MSF (PACt3)
   Sodium [periplasm] + Phenylacetic acid [periplasm] <=> Sodium [cytosol] + Phenylacetic acid [cytosol]
   Genes: WP_051359993.1

67. Phosphatidylethanolamine transport via ABC system (n-C12:0, periplasm) (PE120abcpp)
   ATP [cytosol] + H2O [cytosol] + Phosphatidylethanolamine (didodecanoyl, n-C12:0) [cytosol] => ADP [cytosol] + H+ [cytosol] + Phosphate [cytosol] + Phosphatidylethanolamine (didodecanoyl, n-C12:0) [periplasm]
   Genes: WP_026464063.1 or WP_034256577.1

68. Phosphatidylethanolamine transport via ABC system (n-C14:0, periplasm) (PE140abcpp)
   ATP [cytosol] + H2O [cytosol] + Phosphatidylethanolamine (ditetradecanoyl, n-C14:0) [cytosol] => ADP [cytosol] + H+ [cytosol] + Phosphate [cytosol] + Phosphatidylethanolamine (ditetradecanoyl, n-C14:0) [periplasm]
   Genes: WP_026464063.1 or WP_034256577.1

69. Phosphatidylethanolamine transport via ABC system (n-C14:1, periplasm) (PE141abcpp)
   ATP [cytosol] + H2O [cytosol] + Phosphatidylethanolamine (ditetradec-7-enoyl, n-C14:1) [cytosol] => ADP [cytosol] + H+ [cytosol] + Phosphate [cytosol] + Phosphatidylethanolamine (ditetradec-7-enoyl, n-C14:1) [periplasm]
   Genes: WP_026464063.1 or WP_034256577.1

70. Phosphatidylethanolamine transport via ABC system (n-C16:0, periplasm) (PE160abcpp)
   ATP [cytosol] + H2O [cytosol] + Phosphatidylethanolamine (dihexadecanoyl, n-C16:0) [cytosol] => ADP [cytosol] + H+ [cytosol] + Phosphate [cytosol] + Phosphatidylethanolamine (dihexadecanoyl, n-C16:0) [periplasm]
   Genes: WP_026464063.1 or WP_034256577.1

71. Phosphatidylethanolamine transport via ABC system (n-C16:1, periplasm) (PE161abcpp)
   ATP [cytosol] + H2O [cytosol] + Phosphatidylethanolamine (dihexadec-9enoyl, n-C16:1) [cytosol] => ADP [cytosol] + H+ [cytosol] + Phosphate [cytosol] + Phosphatidylethanolamine (dihexadec-9enoyl, n-C16:1) [periplasm]
   Genes: WP_026464063.1 or WP_034256577.1

72. Phosphatidylethanolamine transport via ABC system (n-C18:0, periplasm) (PE180abcpp)
   ATP [cytosol] + H2O [cytosol] + Phosphatidylethanolamine (dioctadecanoyl, n-C18:0) [cytosol] => ADP [cytosol] + H+ [cytosol] + Phosphate [cytosol] + Phosphatidylethanolamine (dioctadecanoyl, n-C18:0) [periplasm]
   Genes: WP_026464063.1 or WP_034256577.1

73. Phosphatidylethanolamine transport via ABC system (n-C18:1, periplasm) (PE181abcpp)
   ATP [cytosol] + H2O [cytosol] + Phosphatidylethanolamine (dioctadec-11-enoyl, n-C18:1) [cytosol] => ADP [cytosol] + H+ [cytosol] + Phosphate [cytosol] + Phosphatidylethanolamine (dioctadec-11-enoyl, n-C18:1) [periplasm]
   Genes: WP_026464063.1 or WP_034256577.1

74. Phosphatidylglycerol transport via ABC system (n-C12:0, periplasm) (PG120abcpp)
   ATP [cytosol] + H2O [cytosol] + Phosphatidylglycerol (didodecanoyl, n-C12:0) [cytosol] => ADP [cytosol] + H+ [cytosol] + Phosphate [cytosol] + Phosphatidylglycerol (didodecanoyl, n-C12:0) [periplasm]
   Genes: WP_026464063.1 or WP_034256577.1

75. Phosphatidylglycerol transport via ABC system (n-C14:0, periplasm) (PG140abcpp)
   ATP [cytosol] + H2O [cytosol] + Phosphatidylglycerol (ditetradecanoyl, n-C14:0) [cytosol] => ADP [cytosol] + H+ [cytosol] + Phosphate [cytosol] + Phosphatidylglycerol (ditetradecanoyl, n-C14:0) [periplasm]
   Genes: WP_026464063.1 or WP_034256577.1

76. Phosphatidylglycerol transport via ABC system (n-C14:1, periplasm) (PG141abcpp)
   ATP [cytosol] + H2O [cytosol] + Phosphatidylglycerol (ditetradec-7-enoyl, n-C14:1) [cytosol] => ADP [cytosol] + H+ [cytosol] + Phosphate [cytosol] + Phosphatidylglycerol (ditetradec-7-enoyl, n-C14:1) [periplasm]
   Genes: WP_026464063.1 or WP_034256577.1

77. Phosphatidylglycerol transport via ABC system (n-C16:0, periplasm) (PG160abcpp)
   ATP [cytosol] + H2O [cytosol] + Phosphatidylglycerol (dihexadecanoyl, n-C16:0) [cytosol] => ADP [cytosol] + H+ [cytosol] + Phosphate [cytosol] + Phosphatidylglycerol (dihexadecanoyl, n-C16:0) [periplasm]
   Genes: WP_026464063.1 or WP_034256577.1

78. Phosphatidylglycerol transport via ABC system (n-C16:1, periplasm) (PG161abcpp)
   ATP [cytosol] + H2O [cytosol] + Phosphatidylglycerol (dihexadec-9-enoyl, n-C16:1) [cytosol] => ADP [cytosol] + H+ [cytosol] + Phosphate [cytosol] + Phosphatidylglycerol (dihexadec-9-enoyl, n-C16:1) [periplasm]
   Genes: WP_026464063.1 or WP_034256577.1

79. Phosphatidylglycerol transport via ABC system (n-C18:0, periplasm) (PG180abcpp)
   ATP [cytosol] + H2O [cytosol] + Phosphatidylglycerol (dioctadecanoyl, n-C18:0) [cytosol] => ADP [cytosol] + H+ [cytosol] + Phosphate [cytosol] + Phosphatidylglycerol (dioctadecanoyl, n-C18:0) [periplasm]
   Genes: WP_026464063.1 or WP_034256577.1

80. Phosphatidylglycerol transport via ABC system (n-C18:1, periplasm) (PG181abcpp)
   ATP [cytosol] + H2O [cytosol] + Phosphatidylglycerol (dioctadec-11-enoyl, n-C18:1) [cytosol] => ADP [cytosol] + H+ [cytosol] + Phosphate [cytosol] + Phosphatidylglycerol (dioctadec-11-enoyl, n-C18:1) [periplasm]
   Genes: WP_026464063.1 or WP_034256577.1

81. Phosphatidylglycerophosphate transport via ABC system (n-C12:0, periplasm) (PGP120abcpp)
   ATP [cytosol] + H2O [cytosol] + Phosphatidylglycerophosphate (didodecanoyl, n-C12:0) [cytosol] => ADP [cytosol] + H+ [cytosol] + Phosphate [cytosol] + Phosphatidylglycerophosphate (didodecanoyl, n-C12:0) [periplasm]
   Genes: WP_026464063.1 or WP_034256577.1

82. Phosphatidylglycerophosphate transport via ABC system (n-C14:0, periplasm) (PGP140abcpp)
   ATP [cytosol] + H2O [cytosol] + Phosphatidylglycerophosphate (ditetradecanoyl, n-C14:0) [cytosol] => ADP [cytosol] + H+ [cytosol] + Phosphate [cytosol] + Phosphatidylglycerophosphate (ditetradecanoyl, n-C14:0) [periplasm]
   Genes: WP_026464063.1 or WP_034256577.1

83. Phosphatidylglycerophosphate transport via ABC system (n-C14:1, periplasm) (PGP141abcpp)
   ATP [cytosol] + H2O [cytosol] + Phosphatidylglycerophosphate (ditetradec-7-enoyl, n-C14:1) [cytosol] => ADP [cytosol] + H+ [cytosol] + Phosphate [cytosol] + Phosphatidylglycerophosphate (ditetradec-7-enoyl, n-C14:1) [periplasm]
   Genes: WP_026464063.1 or WP_034256577.1

84. Phosphatidylglycerophosphate transport via ABC system (n-C16:0, periplasm) (PGP160abcpp)
   ATP [cytosol] + H2O [cytosol] + Phosphatidylglycerophosphate (dihexadecanoyl, n-C16:0) [cytosol] => ADP [cytosol] + H+ [cytosol] + Phosphate [cytosol] + Phosphatidylglycerophosphate (dihexadecanoyl, n-C16:0) [periplasm]
   Genes: WP_026464063.1 or WP_034256577.1

85. Phosphatidylglycerophosphate transport via ABC system (n-C16:1, periplasm) (PGP161abcpp)
   ATP [cytosol] + H2O [cytosol] + Phosphatidylglycerophosphate (dihexadec-9-enoyl, n-C16:1) [cytosol] => ADP [cytosol] + H+ [cytosol] + Phosphate [cytosol] + Phosphatidylglycerophosphate (dihexadec-9-enoyl, n-C16:1) [periplasm]
   Genes: WP_026464063.1 or WP_034256577.1

86. Phosphatidylglycerophosphate transport via ABC system (n-C18:1, periplasm) (PGP181abcpp)
   ATP [cytosol] + H2O [cytosol] + Phosphatidylglycerophosphate (dioctadec-11-enoyl, n-C18:1) [cytosol] => ADP [cytosol] + H+ [cytosol] + Phosphate [cytosol] + Phosphatidylglycerophosphate (dioctadec-11-enoyl, n-C18:1) [periplasm]
   Genes: WP_026464063.1 or WP_034256577.1

87. Inorganic diphosphatase (one proton translocation) (periplasm) (PPA_1pp), EC 3.6.1.1
   H2O [cytosol] + Diphosphate [cytosol] => 2 Phosphate [cytosol] + H+ [periplasm]
   Genes: WP_071781108.1

88. Na+/Propionate symporter (periplasm) (PPAt4pp)
   Sodium [periplasm] + Propionate (n-C3:0) [periplasm] => Sodium [cytosol] + Propionate (n-C3:0) [cytosol]

89. L-proline reversible transport via proton symport (periplasm) (PROt2rpp)
   H+ [periplasm] + L-Proline [periplasm] <=> H+ [cytosol] + L-Proline [cytosol]
   Genes: WP_051360019.1

90. Putrescine transport via ABC system (periplasm) (PTRCabcpp), EC 3.6.3.31
   ATP [cytosol] + H2O [cytosol] + Putrescine [periplasm] => ADP [cytosol] + H+ [cytosol] + Phosphate [cytosol] + Putrescine [cytosol]
   Genes: WP_026464565.1

91. L-rhamnose transport via proton symport (periplasm) (RMNtpp)
   H+ [periplasm] + L-Rhamnose [periplasm] => H+ [cytosol] + L-Rhamnose [cytosol]
   Genes: WP_026462912.1

92. D Tagatose transport via PEPPyr PTS periplasm (TAGptspp)
   Phosphoenolpyruvate [cytosol] + D-Tagatose [periplasm] => Pyruvate [cytosol] + D-Tagatose-1-phosphate [cytosol]

93. UHBZ1t LPAREN pp RPAREN (UHBZ1t_pp)
   H+ [periplasm] + 4-Hydroxybenzoate [periplasm] <=> 4-Hydroxybenzoate [cytosol] + H+ [cytosol]
   Genes: WP_026461578.1

94. L-arabinose transport via proton symport (periplasm) (ARBt2rpp)
   L-Arabinose [periplasm] + H+ [periplasm] <=> L-Arabinose [cytosol] + H+ [cytosol]
   Genes: WP_026464582.1

95. L-arabinose transport via proton antiport (periplasm) (ARBt3ipp)
   L-Arabinose [cytosol] + H+ [periplasm] => H+ [cytosol] + L-Arabinose [periplasm]
   Genes: WP_026464410.1

96. Arsenate reversible transport via symport (periplasm) (ASO4rt2rpp)
   H+ [periplasm] + Arsenate [periplasm] <=> Arsenate [cytosol] + H+ [cytosol]

97. Arsenate transporter via sodium antiport (periplasm) (ASO4t4pp)
   Arsenate [cytosol] + Sodium [periplasm] => Sodium [cytosol] + Arsenate [periplasm]
   Genes: WP_026462030.1

98. Cadmium (Cd+2) transport out via proton antiport (periplasm) (CD2t4pp)
   Cadmium [cytosol] + H+ [periplasm] + Potassium [periplasm] => H+ [cytosol] + Potassium [cytosol] + Cadmium [periplasm]
   Genes: WP_026461313.1 and WP_026464865.1 and WP_051359820.1 and WP_051360110.1

99. Ammonium transport out via K+ antiport (periplasm) (NH4t4pp)
   Potassium [cytosol] + Ammonium [periplasm] => Ammonium [cytosol] + Potassium [periplasm]
   Genes: WP_051359687.1

100. Cobalt transport out via proton antiporter (periplasm) (COBALTt4pp)
   Co2+ [cytosol] + H+ [periplasm] + Potassium [periplasm] => H+ [cytosol] + Potassium [cytosol] + Co2+ [periplasm]
   Genes: WP_026461313.1 and WP_026464865.1 and WP_051359820.1 and WP_051360110.1

101. Iron(II) transport out via antiport (periplasm) (FE2t4pp)
   Fe2+ [cytosol] + H+ [periplasm] + Potassium [periplasm] => H+ [cytosol] + Potassium [cytosol] + Fe2+ [periplasm]
   Genes: WP_026461313.1 and WP_026464865.1 and WP_051359820.1 and WP_051360110.1

102. Iron (II) transport via ABC system (GTP) (periplasm) (FE2Gabcpp)
   GTP [cytosol] + H2O [cytosol] + Fe2+ [periplasm] => Fe2+ [cytosol] + GDP [cytosol] + H+ [cytosol] + Phosphate [cytosol]
   Genes: WP_026461809.1

103. Nickel transport out via antiport (periplasm) (NI2t4pp)
   Nickel [cytosol] + H+ [periplasm] + Potassium [periplasm] => H+ [cytosol] + Potassium [cytosol] + Nickel [periplasm]
   Genes: WP_026461313.1 and WP_026464865.1 and WP_051359820.1 and WP_051360110.1

104. Zinc transport out via antiport (periplasm) (ZN2t4pp)
   Zinc [cytosol] + H+ [periplasm] + Potassium [periplasm] => H+ [cytosol] + Potassium [cytosol] + Zinc [periplasm]
   Genes: WP_026461313.1 and WP_026464865.1 and WP_051359820.1 and WP_051360110.1

105. D-carnitine outward transport (H+ antiport) (CRNDt2rpp)
   D-Carnitine [periplasm] + H+ [periplasm] <=> D-Carnitine [cytosol] + H+ [cytosol]
   Genes: WP_051360019.1

106. L-carnitine/D-carnitine antiporter (periplasm) (CRNt8pp)
   D-Carnitine [cytosol] + L-Carnitine [periplasm] => L-Carnitine [cytosol] + D-Carnitine [periplasm]

107. D-arabinose transport via proton symport (periplasm) (DARBt2rpp)
   H+ [periplasm] + D Arabinose [periplasm] => H+ [cytosol] + D Arabinose [cytosol]
   Genes: WP_026464582.1

108. D-arabinose transport via proton antiport (periplasm) (DARBt3ipp)
   H+ [periplasm] + D Arabinose [cytosol] => H+ [cytosol] + D Arabinose [periplasm]
   Genes: WP_026464207.1 or WP_026464410.1

109. Glutathione export via ABC system (cytoplasm to periplasm) (GTHRDabc2pp)
   ATP [cytosol] + Reduced glutathione [cytosol] + H2O [cytosol] => ADP [cytosol] + H+ [cytosol] + Phosphate [cytosol] + Reduced glutathione [periplasm]
   Genes: WP_026463571.1

110. Reduced glutathione via ABC system (periplasm) (GTHRDabcpp)
   ATP [cytosol] + H2O [cytosol] + Reduced glutathione [periplasm] => ADP [cytosol] + Reduced glutathione [cytosol] + H+ [cytosol] + Phosphate [cytosol]
   Genes: (WP_026461946.1 and WP_026462378.1 and WP_026462792.1 and WP_026464783.1) or (WP_026461946.1 and WP_026462378.1 and WP_026462792.1 and WP_084523755.1)

111. Indole transport via proton symport, irreversible (periplasm) (INDOLEt2pp)
   H+ [cytosol] + Indole [cytosol] => H+ [periplasm] + Indole [periplasm]
   Genes: WP_026462974.1 or WP_051359998.1 or (WP_026464939.1 and WP_051359998.1) or (WP_034256751.1 and WP_034257041.1)

112. Indole transport via proton symport, reversible (periplasm) (INDOLEt2rpp)
   H+ [periplasm] + Indole [periplasm] <=> H+ [cytosol] + Indole [cytosol]

113. Lactose transport via proton aniport (periplasm) (LCTSt3ipp)
   Lactose [cytosol] + H+ [periplasm] => H+ [cytosol] + Lactose [periplasm]
   Genes: WP_026464410.1

114. Lactose transport via proton symport (periplasm) (LCTStpp)
   H+ [periplasm] + Lactose [periplasm] <=> H+ [cytosol] + Lactose [cytosol]

115. Melibiose transport in via symport (periplasm) (MELIBt2pp)
   H+ [periplasm] + Melibiose [periplasm] => H+ [cytosol] + Melibiose [cytosol]

116. Melibiose transport in via antiport (periplasm) (MELIBt3ipp)
   Melibiose [cytosol] + H+ [periplasm] => H+ [cytosol] + Melibiose [periplasm]
   Genes: WP_026464410.1

Genes: WP_026463736.1, WP_026461578.1, WP_026464582.1, WP_026463579.1, WP_051359993.1, WP_026462352.1, WP_051360019.1, WP_026464410.1, WP_026462030.1, WP_034256713.1, WP_026461313.1, WP_026464865.1, WP_051359820.1, WP_051360110.1, WP_026464640.1, WP_026462231.1, WP_026464207.1, WP_026464283.1, WP_026461809.1, WP_051359910.1, WP_026464218.1, WP_026462895.1, WP_026462084.1, WP_026464203.1, WP_051359989.1, WP_026464383.1, WP_026463571.1, WP_026461946.1, WP_026462378.1, WP_026462792.1, WP_026464783.1, WP_084523755.1, WP_026463566.1, WP_034256938.1, WP_026462974.1, WP_051359998.1, WP_026464939.1, WP_034256751.1, WP_034257041.1, WP_026464063.1, WP_034256577.1, WP_026462422.1, WP_026462912.1, WP_051359687.1, WP_084523717.1, WP_034256792.1, WP_051359882.1, WP_071781108.1, WP_026464565.1